Thiamine diphosphate biosynthesis in Poriferisphaera corsica

Class: Cofactor biosynthesis. Proteins placed by automatic annotation (unreviewed entries).

Sub-pathway: thiamine phosphate from 4-amino-2-methyl-5-diphosphomethylpyrimidine and 4-methyl-5-(2-phosphoethyl)-thiazole
Step 1 of 1: thiamine phosphate synthase (EC 2.5.1.3). Genes: thiE (KS4_25950, A0A517YWB1)
  4-methyl-5-(2-phosphooxyethyl)-thiazole + 4-amino-2-methyl-5-(diphosphooxymethyl)pyrimidine + H(+) = thiamine phosphate + diphosphate [RHEA:22328]
  2-(2-carboxy-4-methylthiazol-5-yl)ethyl phosphate + 4-amino-2-methyl-5-(diphosphooxymethyl)pyrimidine + 2 H(+) = thiamine phosphate + CO2 + diphosphate [RHEA:47848]
  2-[(2R,5Z)-2-carboxy-4-methylthiazol-5(2H)-ylidene]ethyl phosphate + 4-amino-2-methyl-5-(diphosphooxymethyl)pyrimidine + 2 H(+) = thiamine phosphate + CO2 + diphosphate [RHEA:47844]

Sub-pathway: thiamine diphosphate from thiamine phosphate
Step 1 of 1: thiamine-phosphate kinase (EC 2.7.4.16). Genes: thiL (KS4_18740, A0A517YUC4)
  thiamine phosphate + ATP = thiamine diphosphate + ADP [RHEA:15913]

Not placed at a step:
Member: phosphomethylpyrimidine synthase (EC 4.1.99.17). Genes: thiC (KS4_04970, A0A517YQH0)
  5-amino-1-(5-phospho-beta-D-ribosyl)imidazole + S-adenosyl-L-methionine = 4-amino-2-methyl-5-(phosphooxymethyl)pyrimidine + CO + 5'-deoxyadenosine + formate + L-methionine + 3 H(+) [RHEA:24840]
Member: thiazole synthase (EC 2.8.1.10). Genes: thiG (KS4_26810, A0A517YWK9)
  [ThiS sulfur-carrier protein]-C-terminal-Gly-aminoethanethioate + 2-iminoacetate + 1-deoxy-D-xylulose 5-phosphate = [ThiS sulfur-carrier protein]-C-terminal Gly-Gly + 2-[(2R,5Z)-2-carboxy-4-methylthiazol-5(2H)-ylidene]ethyl phosphate + 2 H2O + H(+) [RHEA:26297]
